Organism: Agromyces albus. Proteins placed by automatic annotation (unreviewed entries).

Member: thymidylate synthase (EC 2.1.1.45). Genes: thyA (ESP51_17475, A0A4Q2KSR9)
  dUMP + (6R)-5,10-methylene-5,6,7,8-tetrahydrofolate = 7,8-dihydrofolate + dTMP [RHEA:12104]

Pathway: dTTP biosynthesis (pyrimidine metabolism) in Agromyces albus.
